Organism: Capsella rubella
Source: PlantRegMap
Method: promoter motif matches that lie in conserved elements or pass the FunTFBS conservation filter

Targets with a functional binding site (FunTFBS) (18):
Carubv10011674m.g, Carubv10005680m.g, Carubv10009355m.g, Carubv10022886m.g, Carubv10011600m.g, Carubv10027381m.g, Carubv10008133m.g, Carubv10011837m.g, Carubv10021185m.g, Carubv10019368m.g, Carubv10009813m.g, Carubv10020740m.g, Carubv10001874m.g, Carubv10019955m.g, Carubv10004256m.g, Carubv10011874m.g, Carubv10010315m.g, Carubv10004712m.g

Targets with a motif in a conserved element (89):
Carubv10005710m.g, Carubv10026529m.g, Carubv10006805m.g, Carubv10016483m.g, Carubv10005992m.g, Carubv10000539m.g, Carubv10007552m.g, Carubv10020973m.g, Carubv10011652m.g, Carubv10009704m.g, Carubv10005924m.g, Carubv10019139m.g, Carubv10014598m.g, Carubv10000615m.g, Carubv10008239m.g, Carubv10008455m.g, Carubv10027559m.g, Carubv10004736m.g, Carubv10006503m.g, Carubv10027069m.g, Carubv10005247m.g, Carubv10004485m.g, Carubv10008218m.g, Carubv10003173m.g, Carubv10018328m.g,
Carubv10014166m.g, Carubv10011118m.g, Carubv10003509m.g, Carubv10025824m.g, Carubv10025444m.g, Carubv10020274m.g, Carubv10011901m.g, Carubv10010266m.g, Carubv10001737m.g, Carubv10018450m.g, Carubv10020363m.g, Carubv10020982m.g, Carubv10019967m.g, Carubv10013070m.g, Carubv10025663m.g, Carubv10016133m.g, Carubv10011130m.g, Carubv10004700m.g, Carubv10003474m.g, Carubv10012498m.g, Carubv10005961m.g, Carubv10015346m.g, Carubv10012765m.g, Carubv10014084m.g, Carubv10021101m.g,
Carubv10000860m.g, Carubv10016074m.g, Carubv10000723m.g, Carubv10026657m.g, Carubv10002463m.g, Carubv10016902m.g, Carubv10018778m.g, Carubv10015066m.g, Carubv10006853m.g, Carubv10003007m.g, Carubv10015152m.g, Carubv10017889m.g, Carubv10022320m.g, Carubv10015407m.g, Carubv10003595m.g, Carubv10002602m.g, Carubv10006431m.g, Carubv10000265m.g, Carubv10006314m.g, Carubv10023187m.g, Carubv10021345m.g, Carubv10015806m.g, Carubv10005098m.g, Carubv10005330m.g, Carubv10019736m.g,
Carubv10008666m.g, Carubv10018308m.g, Carubv10015755m.g, Carubv10003829m.g, Carubv10019876m.g, Carubv10011824m.g, Carubv10009828m.g, Carubv10024934m.g, Carubv10007385m.g, Carubv10010975m.g, Carubv10008003m.g, Carubv10005350m.g, Carubv10015457m.g, Carubv10005861m.g

Regulon: Carubv10004485m.g targets
